Organism: Lotus japonicus
Source: MapMan bin assignment (MapMan store resource 543)

Genes assigned to this bin (4):
lotjagi6g1v0115000, lotjagi6g1v0009500, lotjagi5g1v0205600, lotjagi1g1v0702700

MapMan bin: Solute transport > channels > AMT family > ammonium transporter (AMT1)
Identifier: 24.3.4.1
Parent bin: Solute transport > channels > AMT family
